MapMan bin: Protein biosynthesis > ribosome biogenesis > large ribosomal subunit (LSU) > LSU proteome > component RPL27
Species: Aquilegia oxysepala
Database: MapMan bin assignment (PLAZA 5.0)
Identifier: 17.1.2.1.27
Parent bin: Protein biosynthesis > ribosome biogenesis > large ribosomal subunit (LSU) > LSU proteome

Genes assigned to this bin (2):
- Aqoxy1G01479
- Aqoxy2G03053
